Clusters of the STRING functional association network
Organism: Xenopus tropicalis

Mixed, incl. Oxysterol binding, and Sterol-sensing domain of SREBP cleavage-activation: PTCHD4, hivep1, arhgap9, rorc, ankrd22, Znf831
Mixed, incl. Filamentous actin, and Calcium, potassium:sodium antiporter activity: st6galnac4, specc1, slc24a3, sorcs2, pdlim3, chrna6, proz, pdlim1, hivep2, specc1l, ehbp1, cmip, slc24a4
ZASP-like motif, and N-terminal C2 in EEIG1 and EHBP1 proteins: specc1, pdlim3, pdlim1, specc1l, ehbp1
Mixed, incl. VPS10, and Calcium, potassium:sodium antiporter activity: st6galnac4, slc24a3, sorcs2, hivep2, cmip
Mostly uncharacterized, incl. FHF complex, and CCDC85 family: prelid2, INIP, znf143, IGDCC3, daw1, gramd1a, dnajc28, FAM160B1, iws1, LOC100490537, rasgef1b, HOOK2, MGC147226, HOOK3, KCNAB2, fam160a2, LOC100486322, slc51a-like.1, xkrx, LOC100495271, avpr2.2-2, theg, mtmr14, corin, UBE2QL1, thap2, SLC4A5, fam181b, FAM160A1, tmem177, krt78.2, ttyh2, FILIP1, skiv2l, ccdc85b, fam160b2, aktip, SLC9A9, col24a1, tshz1, ccdc51, mllt3-2, elof1-2, ccdc85a, nabp2, agtrap, ube2q2, LOC100489735, gtf3c2-2, LOC100488834, tarbp1, thsd7b, dlx4, PLXDC1, ccdc85c, ARHGAP23, spon2, dtwd1
Mostly uncharacterized, incl. FHF complex, and SOSS complex: INIP, znf143, IGDCC3, daw1, gramd1a, FAM160B1, iws1, LOC100490537, rasgef1b, HOOK2, HOOK3, KCNAB2, fam160a2, xkrx, LOC100495271, mtmr14, corin, UBE2QL1, thap2, fam181b, FAM160A1, krt78.2, ttyh2, FILIP1, skiv2l, fam160b2, aktip, SLC9A9, col24a1, tshz1, mllt3-2, elof1-2, nabp2, ube2q2, LOC100489735, gtf3c2-2, LOC100488834, tarbp1, thsd7b, dlx4
Mixed, incl. FHF complex, and SOSS complex: INIP, znf143, daw1, gramd1a, FAM160B1, LOC100490537, HOOK2, HOOK3, fam160a2, LOC100495271, mtmr14, corin, UBE2QL1, thap2, fam181b, FAM160A1, ttyh2, fam160b2, aktip, col24a1, tshz1, nabp2, ube2q2, LOC100489735, gtf3c2-2, LOC100488834, thsd7b, dlx4
Mixed, incl. FHF complex, and SOSS complex: INIP, znf143, daw1, gramd1a, FAM160B1, LOC100490537, HOOK2, HOOK3, fam160a2, mtmr14, UBE2QL1, thap2, fam181b, FAM160A1, ttyh2, fam160b2, aktip, col24a1, nabp2, ube2q2, LOC100489735, LOC100488834
FHF complex, and Retinoic acid induced 16-like protein: znf143, FAM160B1, HOOK2, HOOK3, fam160a2, thap2, FAM160A1, fam160b2, aktip, col24a1, LOC100488834
FHF complex: FAM160B1, HOOK2, HOOK3, fam160a2, FAM160A1, aktip
Mixed, incl. Peptidase M4/M1, CTD superfamily, and Postsynaptic intermediate filament cytoskeleton organization: daw1, LOC100490537, mtmr14, ttyh2, LOC100489735
Mixed, incl. Transmembrane protein 11, and Transcription factor TFIIB: LOC100495271, corin, tshz1, gtf3c2-2, thsd7b, dlx4
Mixed, incl. YEATS superfamily, and SpoU rRNA Methylase family: IGDCC3, iws1, rasgef1b, KCNAB2, xkrx, krt78.2, SLC9A9, mllt3-2, elof1-2, tarbp1
Mixed, incl. YEATS superfamily, and SpoU rRNA Methylase family: IGDCC3, iws1, KCNAB2, mllt3-2, tarbp1
Mixed, incl. Ras guanine-nucleotide exchange factor, conserved site, and XK-related protein: rasgef1b, xkrx, krt78.2, SLC9A9, elof1-2
Mixed, incl. CCDC85 family, and Spondin_N: prelid2, dnajc28, MGC147226, avpr2.2-2, theg, SLC4A5, tmem177, ccdc85b, ccdc51, ccdc85a, agtrap, PLXDC1, ccdc85c, ARHGAP23, spon2, dtwd1
Mixed, incl. CCDC85 family, and RND1 GTPase cycle: MGC147226, avpr2.2-2, SLC4A5, tmem177, ccdc85b, ccdc51, ccdc85a, ccdc85c, ARHGAP23, dtwd1
CCDC85 family, and Mitochondrial ATP-gated potassium channel complex: ccdc51, ccdc85a, ccdc85c, ARHGAP23, dtwd1
Mixed, incl. Spondin_N, and Slowmo/Ups family: prelid2, dnajc28, theg, agtrap, PLXDC1, spon2
Mostly uncharacterized, incl. Nail development, and Regulation of establishment of cell polarity: rpap1-2, zcrb1, camk1d, tpcn1, snrnp25-2, kcnk16, blk, HOXC13, fmnl2, SLC4A1, hap1, ate1, zhx1, tmc4, krt34, map4k3, LOC100495571, vwa5a.2, p3h4, snrnp25, cchcr1, kiaa0556, c3orf49, LOC100490338, LOC100145428, atad3a, mbtd1, exoc3l1-2, znf518a, chd8, col3a1, tmem82, shtn1, foxn1, rufy3, loc100145174, cep78, tbc1d14, oit3, ZNF366, c17orf49, d2hgdh, htr1a, ZNF608, pls3, csnk1g3, arhgap21, cntnap5, SH3BP4, gpbp1, BARHL2, ntan1, zmat5, DCDC2B, zc2hc1a
Mostly uncharacterized, incl. Nail development, and U12-type spliceosomal complex: zcrb1, snrnp25-2, HOXC13, hap1, ate1, zhx1, krt34, LOC100495571, p3h4, snrnp25, cchcr1, kiaa0556, c3orf49, LOC100145428, col3a1, tmem82, shtn1, foxn1, cep78, oit3, d2hgdh, ZNF608, pls3, csnk1g3, SH3BP4, gpbp1, BARHL2, ntan1, zmat5, DCDC2B
Mostly uncharacterized, incl. Nail development, and U12-type spliceosomal complex: zcrb1, snrnp25-2, HOXC13, hap1, zhx1, krt34, LOC100495571, p3h4, snrnp25, cchcr1, c3orf49, LOC100145428, col3a1, foxn1, oit3, d2hgdh, ZNF608, pls3, csnk1g3, gpbp1, BARHL2, zmat5
Mostly uncharacterized, incl. Vasculin family, and Response to cobalt ion: zcrb1, snrnp25-2, zhx1, LOC100495571, snrnp25, c3orf49, col3a1, oit3, d2hgdh, ZNF608, pls3, csnk1g3, gpbp1, BARHL2, zmat5
Mixed, incl. Aminergic neurotransmitter loading into synaptic vesicle, and Actin filament bundle: LOC100495571, c3orf49, ZNF608, pls3, BARHL2
Response to cobalt ion, and U12-type spliceosomal complex: zcrb1, snrnp25-2, snrnp25, d2hgdh, zmat5
Mixed, incl. Nail development, and Eukaryotic translation initiation factor 3 subunit K: HOXC13, hap1, krt34, p3h4, cchcr1, LOC100145428, foxn1
Mixed, incl. ZU5 domain, and Centrosomal protein of 78kDa: ate1, tmem82, cep78, SH3BP4, ntan1
Mostly uncharacterized, incl. MLL1 complex, and Exocyst complex component Sec10-like: rpap1-2, camk1d, tpcn1, kcnk16, blk, fmnl2, SLC4A1, tmc4, map4k3, vwa5a.2, LOC100490338, atad3a, mbtd1, exoc3l1-2, znf518a, chd8, rufy3, loc100145174, tbc1d14, ZNF366, c17orf49, htr1a, arhgap21, cntnap5, zc2hc1a
Mostly uncharacterized, incl. Chromatin modification-related protein Eaf6, and Mbt repeat: tpcn1, fmnl2, SLC4A1, tmc4, vwa5a.2, atad3a, mbtd1, znf518a, loc100145174, tbc1d14, arhgap21
Mixed, incl. Chromatin modification-related protein Eaf6, and Mbt repeat: tpcn1, SLC4A1, vwa5a.2, mbtd1, loc100145174
Mixed, incl. Diaphanous FH3 Domain, and UCH proteinases: fmnl2, tmc4, atad3a, znf518a, tbc1d14
Mixed, incl. Hsp90 protein, and Cdc37 Hsp90 binding domain: LOC100490493, cdc37, nktr, aarsd1, ppig, hsp90ab1, TTC28, ppp5c, sugt1, TRAP1, MLKL, ripk3, stip1, ahsa1, hsp90aa1.1, hsp90aa1.2, cdc37l1
Cdc37 Hsp90 binding domain, and Hsp90 protein binding: cdc37, nktr, aarsd1, ppig, TTC28, ppp5c, TRAP1, stip1, ahsa1, cdc37l1
Mostly uncharacterized, incl. BRK domain, and Zinc-finger of a C2HC-type: rpap1-2, camk1d, kcnk16, blk, map4k3, chd8, rufy3, ZNF366, c17orf49, cntnap5, zc2hc1a
Mixed, incl. BRK domain, and NURF complex: blk, chd8, ZNF366, c17orf49, cntnap5
Mixed, incl. DNA catabolic process, endonucleolytic, and Olfactory Signaling Pathway: cnfn.2, wdr55, csnk2b, csnk2a1-2, znf585b, anp32a, xrcc4, dffb, aida, cnfn.3, cnfn.1, csnk2a2, LOC734029, fundc1, dnase2b, dnase1l2, paxx, LOC100497175, F6T8C8_XENTR, ercc3-2, cidea, dnase1l3, pla2g1bl, dnase2, adam28.2, cidec
Mixed, incl. Olfactory Signaling Pathway, and Nonhomologous end joining complex: wdr55, csnk2b, csnk2a1-2, znf585b, anp32a, xrcc4, dffb, csnk2a2, LOC734029, fundc1, paxx, F6T8C8_XENTR, ercc3-2, cidea, adam28.2, cidec
Mixed, incl. Nonhomologous end joining complex, and DNA ligase, ATP-dependent: csnk2b, csnk2a1-2, znf585b, xrcc4, csnk2a2, LOC734029, fundc1, paxx, ercc3-2, adam28.2
Nonhomologous end joining complex, and DNA ligase, ATP-dependent: znf585b, xrcc4, paxx, ercc3-2, adam28.2
Negative regulation of cellular respiration, and Cyclosporin A binding: nktr, ppig, TRAP1, stip1, ahsa1
